Gut microbiome atlas model msp_1098, a genome-scale metabolic model of unclassified Clostridiales 5 (metagenomic species pangenome msp_1098): subsystems with one or two reactions
The model file names no subsystems; reactions are grouped by the subsystem or pathway that their identifiers have in BiGG, VMH, KEGG or MetaCyc, so a group may be only a fragment of its pathway.

- H2O + PPi => 2 Phosphate + 2 H+ in the cytosol. Pyrophosphate phosphohydrolase (EC 3.6.1.1), no gene assigned.
Subsystem: (aminomethyl)phosphonate degradation

- NAD + CoA + Pyruvate => NADH + CO2 + Acetyl-CoA in the cytosol. pyruvate:NAD+ 2-oxidoreductase (CoA-acetylating) (EC 1.2.4.1, 1.8.1.4, 2.3.1.12, 1.2.1.51), no gene assigned.
Subsystem: pyruvate fermentation to acetate and lactate I

- 2 O2- => O2 + H2O2 in the cytosol. Superoxide:superoxide oxidoreductase (EC 1.15.1.1), no gene assigned.
Subsystem: superoxide radicals degradation

- H2O + Glucose-1-phosphate => Phosphate + D-Glucose + H+ in the cytosol. D-Glucose-1-phosphate phosphohydrolase (EC 3.1.3.10), no gene assigned.
Subsystem: glucose and glucose-1-phosphate degradation

- L-Alanine <=> D-Alanine in the cytosol. L-Alanine racemase (EC 5.1.1.1), no gene assigned.
- ATP + 2 D-Alanine => ADP + Phosphate + H+ + Ala-Ala in the cytosol. D-AlanineD-Alanine ligase (ADP-forming) (EC 6.3.2.4), no gene assigned.
Subsystem: D-Alanine metabolism

- HMG-CoA <=> Acetyl-CoA + Acetoacetate in the cytosol. (S)-3-Hydroxy-3-methylglutaryl-CoA acetoacetate-lyase (EC 4.1.3.4), no gene assigned.
- Succinyl-CoA + Acetoacetate <=> Succinate + Acetoacetyl-CoA in the cytosol. Succinyl-CoA:3-oxo-acid CoA-transferase (EC 2.8.3.5), no gene assigned.
Subsystem: Synthesis and degradation of ketone bodies

- L-Lysine + H+ => CO2 + Cadaverine in the cytosol. L-Lysine carboxy-lyase (EC 4.1.1.18), no gene assigned.
- Glycine + 4-Trimethylammoniobutanal <=> 3-Hydroxy-N6,N6,N6-trimethyl-L-lysine in the cytosol. 5,10-Methylenetetrahydrofolate:glycine hydroxymethyltransferase (EC 2.1.2.1, 4.1.2.-), no gene assigned.
Subsystem: Lysine degradation

- NAD + Sorbitol <=> NADH + H+ + D-Fructose in the cytosol. D-Glucitol:NAD+ 2-oxidoreductase (EC 1.1.1.14, 1.1.1.15), no gene assigned.
- L-Rhamnulose 1-phosphate <=> Glycerone-phosphate + L-Lactaldehyde in the cytosol. L-Rhamnulose-1-phosphate lactaldehyde-lyase (EC 4.1.2.19), no gene assigned.
Subsystem: Fructose and mannose metabolism

- Phosphoenolpyruvate + Glycerone => Pyruvate + Glycerone-phosphate in the cytosol. Phosphoenolpyruvate:glycerone phosphotransferase (EC 2.7.1.121), no gene assigned.
Subsystem: glycerol degradation V

- PPi + Biotinyl-5-AMP => ATP + H+ + BIOT in the cytosol. Biotin:CoA ligase (AMP-forming) (EC 6.2.1.11, 6.3.4.9, 6.3.4.10, 6.3.4.11, 6.3.4.15), no gene assigned.
- Biotinyl-5-AMP + Apo-[carboxylase] => AMP + Holo-[carboxylase] in the cytosol. Biotinyl-5'-AMP:apo-[carboxylase] ligase (AMP-forming) (EC 6.3.4.9, 6.3.4.10, 6.3.4.11, 6.3.4.15), no gene assigned.
Subsystem: Biotin metabolism

- H+ + 4-Hydroxybenzoate => CO2 + Phenol in the cytosol. 4-Hydroxybenzoate carboxy-lyase (EC 4.1.1.61), no gene assigned.
- H2O + 4-Nitrophenyl phosphate => Phosphate + H+ + PNP in the cytosol. 4-Nitrophenyl phosphate phosphohydrolase (EC 3.1.3.1, 3.1.3.2, 3.1.3.41), no gene assigned.
Subsystem: Aminobenzoate degradation

- H2O + NAD + p-Hydroxybenzaldehyde => NADH + 2 H+ + 4-Hydroxybenzoate in the cytosol. 4-hydroxybenzaldehyde:NAD+ oxidoreductase (EC 1.2.1.28, 1.2.1.64, 1.2.1.67), no gene assigned.
Subsystem: Toluene degradation

- UDP-galactose + Undecaprenylphosphate <=> UMP + alpha-D-Galactosyl-diphosphoundecaprenol in the cytosol. UDP galactose:undecaprenyl-phosphate galactose phosphotransferase (EC 2.7.8.6), no gene assigned.
Subsystem: succinoglycan biosynthesis

- 4-Hydroxy-2-ketopimelate <=> Pyruvate + 4-Oxobutanoate in the cytosol. 4-hydroxy-2-oxo-heptandioate succinate semialdehyde-lyase (EC 4.1.2.-), no gene assigned.
Subsystem: 4-hydroxyphenylacetate degradation

- NADH + H+ + 5-Dehydrogluconate => NAD + GLCN in the cytosol. D-Gluconate:NAD+ 5-oxidoreductase (EC 1.1.1.69), no gene assigned.
- NADPH + H+ + 5-Dehydrogluconate => NADP + GLCN in the cytosol. D-Gluconate:NADP+ 5-oxidoreductase (EC 1.1.1.69), no gene assigned.
Subsystem: L-idonate degradation

- ATP + Sedoheptulose7-phosphate => ADP + Sedoheptulose 1,7-bisphosphate in the cytosol. ATP:Sedoheptulose 7-phosphate 1-phosphotransferase (EC 2.7.1.11), no gene assigned.
Subsystem: sedoheptulose bisphosphate bypass

- NADH + H+ + Retinal => NAD + Retinol in the cytosol. Retinol:NAD+ oxidoreductase (EC 1.1.1.105, 1.1.1.1), no gene assigned.
- NADPH + H+ + Retinal => NADP + Retinol in the cytosol. retinol: NADP+ oxidoreductase (EC 1.1.1.-, 1.1.1.300), no gene assigned.
Subsystem: Retinol metabolism

- L-Glutamate + 5-Formiminotetrahydrofolate <=> Tetrahydrofolate + N-Formimino-L-glutamate in the cytosol. 5-Formiminotetrahydrofolate:L-glutamate N-formiminotransferase (EC 2.1.2.5), no gene assigned.
- H2O + L-histidinol-phosphate => Phosphate + H+ + L-Histidinol in the cytosol. L-Histidinol-phosphate phosphohydrolase (EC 3.1.3.15), no gene assigned.
Subsystem: Histidine metabolism

- Pyruvate + L-Aspartate4-semialdehyde => 2 H2O + H+ + Dihydrodipicolinate in the cytosol. L-Aspartate-4-semialdehyde hydro-lyase (adding pyruvate and (EC 4.2.1.52), no gene assigned.
Subsystem: L-lysine biosynthesis I

- H2O + (R)-Amygdalin => D-Glucose + (R)-Prunasin in the cytosol. amygdalin beta-glucosidase (EC 3.2.1.117), no gene assigned.
- H2O + (R)-Prunasin => D-Glucose + Mandelonitrile in the cytosol. (R)-Prunasin beta-D-glucohydrolase (EC 3.2.1.118), no gene assigned.
Subsystem: Cyanoamino acid metabolism

- NADH + H+ + 3alpha,12alpha-Dihydroxy-7-oxo-5beta-cholanate => NAD + Cholate in the cytosol. 3alpha,7alpha,12alpha-Trihydroxy-5beta-cholanate:NAD+ (EC 1.1.1.159), no gene assigned.
Subsystem: glycocholate metabolism (bacteria)

- NADP + Hg => NADPH + H+ + Hg2+ in the cytosol. Hg:NADP+ oxidoreductase (EC 1.16.1.1), no gene assigned.
Subsystem: phenylmercury acetate degradation

- D-Arabinonate => H2O + 2-Dehydro-3-deoxy-D-xylonate in the cytosol. D-Arabinonate hydro-lyase (EC 4.2.1.5), no gene assigned.
Subsystem: superpathway of pentose and pentitol degradation

- O-Acetyl-L-serine + Selenide <=> Acetate + H+ + Selenocysteine in the cytosol. O3-Acetyl-L-serine acetate-lyase (adding hydrogen sulfide) (EC 2.5.1.47), no gene assigned.
Subsystem: superpathway of seleno-compound metabolism

- H2O + 3-Ketolactose => beta-D-Glucose + 3-Keto-beta-D-galactose in the cytosol. 3-Ketolactose galactohydrolase (EC 3.2.1.23), no gene assigned.
Subsystem: lactose degradation II

- NAD + Galactitol 1-phosphate <=> NADH + H+ + L-Tagatose 6-phosphate in the cytosol. galactitol-1-phosphate:NAD+ oxidoreductase (EC 1.1.1.251), no gene assigned.
Subsystem: galactitol degradation

- NAD + Phthalate-4,5-cis-dihydrodiol => NADH + H+ + 4,5-Dihydroxyphthalate in the cytosol. cis-4,5-dihydroxycyclohexa-1(6),2-diene-1,2-dicarboxylate:NAD+ (EC 1.3.1.64), no gene assigned.
Subsystem: Polycyclic aromatic hydrocarbon degradation

- H2O + Chloroacetic acid <=> H+ + Cl- + Glycolate in the cytosol. Chloroacetic acid halidohydrolase (EC 3.8.1.2, 3.8.1.3), no gene assigned.
Subsystem: Chlorocyclohexane and chlorobenzene degradation

- Ethylamine + N-Isopropylammelide => H2O + H+ + Hydroxyatrazine in the cytosol. 4-(Ethylamino)-2-hydroxy-6-(isopropylamino)-1,3,5-triazine (EC 3.5.99.3), no gene assigned.
- H2O + 2-Chloro-4-hydroxy-6-amino-1,3,5-triazine <=> H+ + Cl- + Ammelide in the cytosol. 4-(ethylamino)-2-hydroxy-6-(isopropylamino)-1,3,5-triazine (EC 3.5.99.3), no gene assigned.
Subsystem: Atrazine degradation

- UDP-N-acetyl-D-mannosamine + Undecaprenyl diphospho N-acetyl-glucosamine <=> UDP + N-Acetyl-beta-D-mannosaminyl-1,4-N-acetyl-D- glucosaminyldiphosphoundecaprenol in the cytosol. UDP-N-acetyl-D-mannosamine:N-acetyl-beta-D- (EC 2.4.1.187), no gene assigned.
Subsystem: poly(ribitol phosphate) wall teichoic acid biosynthesis I (B. subtilis)

- Sedoheptulose7-phosphate <=> D-Glycero-D-manno-heptose7-phosphate in the cytosol. sedoheptulose 7-phosphate isomerase (EC 5.-.-.-), no gene assigned.
Subsystem: Lipopolysaccharide biosynthesis

- NADH + FMN + H+ => NAD + FMNH2 in the cytosol. FMNH2:NAD+ oxidoreductase (EC 1.5.1.29), no gene assigned.
- NADPH + FMN + H+ => NADP + FMNH2 in the cytosol. FMNH2:NADP+ oxidoreductase (EC 1.5.1.29), no gene assigned.
Subsystem: Butirosin and neomycin biosynthesis

- NADPH + H+ + 2'-Hydroformononetin <=> NADP + Vestitone in the cytosol. vestitone:NADP+ oxidoreductase (EC 1.3.1.45), no gene assigned.
Subsystem: Isoflavonoid biosynthesis

- ribose-5-phosphate + Aminofructose 6-phosphate => Sedoheptulose7-phosphate + Iminoerythrose 4-phosphate in the cytosol. sedoheptulose-7-phosphate:D-glyceraldehyde-3-phosphate (EC 2.2.1.1), no gene assigned.
Subsystem: Biosynthesis of ansamycins

- NADH + H+ + 1-Naphthaldehyde => NAD + 1-Naphthalenemethanol in the cytosol. alcohol:NAD+ oxidoreductase (EC 1.1.1.1), no gene assigned.
- NADH + H+ + 2-Naphthaldehyde => NAD + (2-Naphthyl)methanol in the cytosol. alcohol:NAD+ oxidoreductase (EC 1.1.1.1), no gene assigned.
Subsystem: Naphthalene degradation

- NADH + H+ + Chloral hydrate => H2O + NAD + Trichloroethanol in the cytosol. Trichloroethanol:NAD+ oxidoreductase (EC 1.1.1.1), no gene assigned.
Subsystem: Metabolism of xenobiotics by cytochrome P450

- S-Adenosyl-L-methionine + Sarcosine => S-Adenosyl-homocysteine + H+ + Dimethylglycine in the cytosol. S-adenosyl-L-methionine:sarcosine N-methyltransferase (EC 2.1.1.156, 2.1.1.157), no gene assigned.
Subsystem: glycine betaine biosynthesis IV (from glycine)

- Phosphate + H+ + 2-alpha-D-Glucosyl-D-glucose <=> D-Glucose + beta-D-Glucose 1-phosphate in the cytosol. 2-alpha-D-glucosyl-D-glucose:phosphate beta-D-glucosyltransferase (EC 2.4.1.230), no gene assigned.
Subsystem: kojibiose degradation

- ATP + CoA + H+ + Myristic acid => PPi + AMP + Myristoyl-CoA in the cytosol. fatty-acid--CoA ligase (tetradecanoate) (EC 6.2.1.3), no gene assigned.
Subsystem: long-chain fatty acid activation

- NADH + H+ + RCHO => NAD + 1-Alcohol in the cytosol. primary_alcohol:NAD+ oxidoreductase (EC 1.1.1.1, 1.1.1.71), no gene assigned.
- NAD + Reduced rubredoxin <=> NADH + H+ + Oxidized rubredoxin in the cytosol. Rubredoxin:NAD+ oxidoreductase (EC 1.18.1.1, 1.18.1.4), no gene assigned.
Subsystem: Fatty Acid Degradation

- GDP-mannose + Dolichyl phosphate <=> GDP + Dolichyl phosphate D-mannose in the cytosol. GDPmannose:dolichyl-phosphate O-beta-D-mannosyltransferase (EC 2.4.1.83), no gene assigned.
Subsystem: N-Glycan biosynthesis

- S-Ribosylhomocysteine => Homocysteine + 4-5-dihydroxy-2-3-pentanedione in the cytosol. S-(5-deoxy-D-ribos-5-yl)-L-homocysteine homocysteine-lyase (EC 4.4.1.21), no gene assigned.
Subsystem: S-adenosyl-L-methionine cycle I

- NADPH + H+ + O-Alkylglycerone phosphate => NADP + 1-Alkyl-sn-glycero-3-phosphate in the cytosol. rxn06663 (EC 1.1.1.101), no gene assigned.
- Acyl-CoA + 1-Alkyl-sn-glycero-3-phosphate => CoA + 2-Acyl-1-alkyl-sn-glycero-3-phosphate in the cytosol. Acetyl-CoA:1-alkyl-sn-glycero-3-phosphate 2-O-acetyltransferase (EC 2.3.1.51), no gene assigned.
Subsystem: Ether lipid metabolism

- H2O + GM2 => N-Acetyl-D-chondrosamine + GM3 in the cytosol. N-Acetyl-D-galactosaminyl-(N-acetylneuraminyl)-D-galactosyl-D- (EC 3.2.1.52), no gene assigned.
Subsystem: Glycosphingolipid biosynthesis - ganglio series

- H2O + Ala-Ala <=> 2 D-Alanine in the cytosol. D-Ala-D-Ala dipeptidase (EC 3.4.13.22, 3.4.17.14), no gene assigned.
Subsystem: vancomycin resistance I

- H2O + L-Galactose 1-phosphate => Phosphate + H+ + L-Galactose in the cytosol. rxn07489 (EC 3.1.3.-), no gene assigned.
- H2O + L-Ascorbate 6-phosphate => 3-keto-L-gulonate-6-phosphate in the cytosol. L-ascorbate 6-phosphate lactonase (EC 3.1.1.-), no gene assigned.
Subsystem: Ascorbate and aldarate metabolism

- NADPH + H+ + 3-Oxostearoyl-CoA => NADP + 3-Hydroxystearoyl-CoA in the cytosol. rxn07573 (EC 1.1.1.-), no gene assigned.
- NADPH + H+ + (2E)-Octadecenoyl-CoA => NADP + strcoa in the cytosol. rxn07575 (EC 1.3.1.38), no gene assigned.
Subsystem: Biosynthesis of unsaturated fatty acids

- UDP-N-acetylglucosamine + Undecaprenylphosphate <=> UMP + Undecaprenyl diphospho N-acetyl-glucosamine in the cytosol. UDP-N-acetylglucosamine:undecaprenylphosphate N-acetylglucosamine -1-phosphate transferase (EC 2.7.8.33), no gene assigned.
Subsystem: enterobacterial common antigen biosynthesis

- Pyruvate + H+ + 2-Oxobutyrate => CO2 + 2-Aceto-2-hydroxybutanoate in the cytosol. 2-aceto-2-hydroxybutanoate synthase (EC 4.1.3.18), no gene assigned.
Subsystem: Valine, leucine and isoleucine biosynthesis

- NAD + CoA + 2-Oxoglutarate => NADH + CO2 + Succinyl-CoA in the cytosol. 2-Oxogluterate dehydrogenase (EC 1.2.4.2, 1.8.1.4, 2.3.1.61), no gene assigned.
Subsystem: superpathway of cytosolic glycolysis (plants), pyruvate dehydrogenase and TCA cycle

- Acetyl-CoA + Spermidine => CoA + H+ + N1-Acetylspermidine in the cytosol. Spermidine acetyltransferase (EC 2.3.1.57), no gene assigned.
Subsystem: spermine and spermidine degradation I

- Glycerol-3-phosphate + strcoa => CoA + 1-octadecanoyl-sn-glycerol 3-phosphate in the cytosol. stearoyl-glycerol-3-phosphate O-acyltransferase (EC 2.3.1.15), no gene assigned.
Subsystem: superpathway of phospholipid biosynthesis I (bacteria)

- H2O + Luteolin 7-O-[beta-D-glucuronosyl-(1->2)-beta-D-glucuronide]-4'-O-beta-D- glucuronide => Glucuronate + Luteolin 7-O-beta-D-diglucuronide in the cytosol. beta-D-glucuronoside glucuronosohydrolase (EC 3.2.1.31), no gene assigned.
Subsystem: Flavone and flavonol biosynthesis

- H2O + O2 + S-Sulfanylglutathione => GSH + Sulfite in the cytosol. S-sulfanylglutathione:oxygen oxidoreductase (EC 1.13.11.18), no gene assigned.
Subsystem: sulfide oxidation III (persulfide dioxygenase)

- NAD + trans-3-Chloro-2-propene-1-ol <=> NADH + H+ + 3-Chloroallyl aldehyde in the cytosol. trans-3-Chloro-2-propene-1-ol:NAD+ oxidoreductase (EC 1.1.1.1), no gene assigned.
- NAD + cis-3-Chloro-2-propene-1-ol <=> NADH + H+ + cis-3-Chloroallyl aldehyde in the cytosol. cis-3-Chloro-2-propene-1-ol:NAD+ oxidoreductase (EC 1.1.1.1), no gene assigned.
Subsystem: Chloroalkane and chloroalkene degradation

- ADP [cytosol] + Phosphate [cytosol] + 4 H+ [extracellularC] => H2O [cytosol] + ATP [cytosol] + 3 H+ [cytosol]. ATP synthase (four protons for one ATP) (periplasm) (EC 3.6.3.14, 7.1.2.2), no gene assigned.
Subsystem: ATP biosynthesis

- ADP + Phosphate + Isovaleryl-CoA => ATP + CoA + Isovaleric acid in the cytosol. 4-Methyl-2-oxopentanoate:NAD+ oxidoreductase (EC 1.2.1.25), no gene assigned.
Subsystem: L-leucine degradation I